A KEGG organism pathway
Organism: Rhodobiaceae bacterium SMS8 (Prokaryotes > Bacteria > Alphaproteobacteria > unclassified Rhodobiaceae)
Genes are placed on KEGG's reference pathway by orthology. The organism may not use every step.
Only part of this genome's gene assignments is listed here.

Reaction sequence 1
1) D-Galactose <=> alpha-D-Galactose (R10619, EC 5.1.3.3). Catalysed by aldose 1-epimerase: RHODOSMS8_03406.
2) alpha-D-Galactose => alpha-D-Galactose 1-phosphate. ATP + alpha-D-Galactose <=> ADP + alpha-D-Galactose 1-phosphate (R01092, EC 2.7.1.6). Catalysed by galactokinase: galK (RHODOSMS8_00082).
3) alpha-D-Galactose 1-phosphate + UDP-glucose <=> UDP-alpha-D-galactose + D-Glucose 1-phosphate. UDP-glucose + alpha-D-Galactose 1-phosphate <=> D-Glucose 1-phosphate + UDP-alpha-D-galactose (R00955, EC 2.7.7.12). Catalysed by UDPglucose--hexose-1-phosphate uridylyltransferase: galT (RHODOSMS8_00081).
4) UDP-alpha-D-galactose <=> UDP-glucose. UDP-glucose <=> UDP-alpha-D-galactose (R00291, EC 5.1.3.2). Catalysed by UDP-glucose 4-epimerase: galE (RHODOSMS8_01054).

Further reactions
- 2-Dehydro-3-deoxy-6-phospho-D-galactonate => D-Glyceraldehyde 3-phosphate. 2-Dehydro-3-deoxy-6-phospho-D-galactonate <=> Pyruvate + D-Glyceraldehyde 3-phosphate (R01064, EC 4.1.2.21). Catalysed by 2-dehydro-3-deoxyphosphogalactonate aldolase: dgoA (RHODOSMS8_01707).
- D-Tagatose 6-phosphate <=> D-Tagatose 1,6-bisphosphate. D-Tagatose 6-phosphate + ATP <=> D-Tagatose 1,6-bisphosphate + ADP (R03236, EC 2.7.1.11). Catalysed by ATP-dependent phosphofructokinase / diphosphate-dependent phosphofructokinase: pfp (RHODOSMS8_00139).
- alpha-D-Glucose <=> alpha-D-Glucose 6-phosphate. ATP + alpha-D-Glucose <=> ADP + alpha-D-Glucose 6-phosphate (R01786, EC 2.7.1.2). Catalysed by glucokinase: glk (RHODOSMS8_03598).
- Galactan => D-Galactose. Galactan + H2O <=> D-Galactose + Galactan (R01105, EC 3.2.1.23). Catalysed by beta-galactosidase: RHODOSMS8_00084.
- alpha-D-Galactosyl-(1->3)-1D-myo-inositol <=> D-Galactose + myo-Inositol. alpha-D-Galactosyl-(1->3)-1D-myo-inositol + H2O <=> myo-Inositol + D-Galactose (R01194, EC 3.2.1.22). Catalysed by alpha-galactosidase: melA (RHODOSMS8_00083).
- Raffinose => Sucrose. Raffinose + H2O <=> D-Galactose + Sucrose (R01103, EC 3.2.1.22). Catalysed by alpha-galactosidase: melA.
- Sucrose => D-Glucose + D-Fructose. Sucrose + H2O <=> D-Fructose + D-Glucose (R00801, EC 3.2.1.20). Catalysed by alpha-glucosidase: malL (RHODOSMS8_01178).
- Melibiose => D-Galactose + D-Glucose. Melibiose + H2O <=> D-Galactose + D-Glucose (R01101, EC 3.2.1.22). Catalysed by alpha-galactosidase: melA.
- Stachyose => D-Galactose + Raffinose. Stachyose + H2O <=> Raffinose + D-Galactose (R03634, EC 3.2.1.22). Catalysed by alpha-galactosidase: melA.
- D-Gal alpha 1->6D-Gal alpha 1->6D-Glucose => Melibiose + D-Galactose. D-Gal alpha 1->6D-Gal alpha 1->6D-Glucose + H2O <=> D-Galactose + Melibiose (R05549, EC 3.2.1.22). Catalysed by alpha-galactosidase: melA.
- D-Glucose 1-phosphate <=> UDP-glucose. UTP + D-Glucose 1-phosphate <=> Diphosphate + UDP-glucose (R00289, EC 2.7.7.9). Catalysed by UTP--glucose-1-phosphate uridylyltransferase: gtaB (RHODOSMS8_02375).
- D-Glucose 1-phosphate <=> alpha-D-Glucose 6-phosphate (R00959, EC 5.4.2.2). Catalysed by phosphomannomutase / phosphoglucomutase: algC (RHODOSMS8_00570).
- 3-beta-D-Galactosyl-sn-glycerol <=> Glycerol + D-Galactose. 3-beta-D-Galactosyl-sn-glycerol + H2O <=> D-Galactose + Glycerol (R01104, EC 3.2.1.22). Catalysed by alpha-galactosidase: melA.
- Epimelibiose <=> D-Mannose + D-Galactose. Epimelibiose + H2O <=> D-Mannose + D-Galactose (R01329, EC 3.2.1.22). Catalysed by alpha-galactosidase: melA.
- Melibiitol <=> D-Sorbitol + D-Galactose. Melibiitol + H2O <=> D-Sorbitol + D-Galactose (R02926, EC 3.2.1.22). Catalysed by alpha-galactosidase: melA.

The pathway described above: Galactose metabolism - Rhodobiaceae bacterium SMS8
KEGG pathway rbs00052
Class: Metabolism > Carbohydrate metabolism

Modules complete in this genome
- Galactose degradation, Leloir pathway, galactose => alpha-D-glucose-1P (M00632)
- UDP-Gal biosynthesis, Gal => UDP-Gal (M00554)
